Pathway: Xylene degradation - Embleya australiensis MST-111070
KEGG pathway eaus00622
Organism: Embleya australiensis MST-111070
The steps and any description are KEGG's general ones. This genome's genes are matched to them by orthology.
Only part of this genome's gene assignments is listed here.
Class: Metabolism > Xenobiotics biodegradation and metabolism

## Reactions
- 4-Hydroxy-2-oxopentanoate => Pyruvate + Acetaldehyde. Acetaldehyde + Pyruvate <=> 4-Hydroxy-2-oxopentanoate (R00750, EC 4.1.3.39). Catalysed by 4-hydroxy 2-oxovalerate aldolase: dmpG (ACMXN5_33690).
